Transport reactions in the metabolic network seed_Opt85962_1 of Helicobacter pylori (strain ATCC 700392 / 26695) (Campylobacter pylori)

- ATP phosphohydrolase (polar-amino-acid-importing) (rxn05155): ATP [cytoplasm] + L-glutamine [extracellular region] + H2O [cytoplasm] => ADP [cytoplasm] + H(+) [cytoplasm] + L-glutamine [cytoplasm] + phosphate [cytoplasm]. Genes: peg.1158. EC 7.4.2.1
- Glycine betaine transport via ABC system (rxn05181): ATP [cytoplasm] + glycine betaine [extracellular region] + H2O [cytoplasm] => ADP [cytoplasm] + H(+) [cytoplasm] + glycine betaine [cytoplasm] + phosphate [cytoplasm]. Genes: peg.810
- TRANS-RXNBWI-115637.ce.maizeexp.GLY_GLY (rxn05582): H(+) (translocated) [extracellular region] + glycine [extracellular region] <=> H(+) (translocated) [cytoplasm] + glycine [cytoplasm]. Genes: peg.931
- TRANS-RXNBWI-115637.ce.maizeexp.ILE_ILE (rxn05244): H(+) (translocated) [extracellular region] + L-isoleucine [extracellular region] <=> H(+) (translocated) [cytoplasm] + L-isoleucine [cytoplasm]. Genes: peg.1318
- TRANS-RXN-187.ce (rxn05206): K(+) [extracellular region] <=> K(+) [cytoplasm]. Genes: peg.411
- L-lactate reversible transport via proton symport (rxn05602): H(+) (translocated) [extracellular region] + (S)-lactate [extracellular region] <=> H(+) (translocated) [cytoplasm] + (S)-lactate [cytoplasm]. Genes: peg.138 and peg.139
- Maltose permease MAL31 (rxn05605): H(+) (translocated) [extracellular region] + (S)-malate [extracellular region] <=> H(+) (translocated) [cytoplasm] + (S)-malate [cytoplasm]. Genes: peg.716
- D-methionine transport via ABC system (rxn05183): D-methionine [extracellular region] + ATP [cytoplasm] + H2O [cytoplasm] => ADP [cytoplasm] + D-methionine [cytoplasm] + H(+) [cytoplasm] + phosphate [cytoplasm]. Genes: peg.1550 and peg.1562 and peg.1563. EC 7.4.2.11
- L-methionine R-oxide transport via ABC system (rxn05614): ATP [cytoplasm] + L methionine R oxide [extracellular region] + H2O [cytoplasm] => ADP [cytoplasm] + H(+) [cytoplasm] + L methionine R oxide [cytoplasm] + phosphate [cytoplasm]. Genes: peg.1550 and peg.1562 and peg.1563
- nonpolar-amino-acid-transporting ATPase (rxn05219): ATP [cytoplasm] + L-methionine [extracellular region] + H2O [cytoplasm] => ADP [cytoplasm] + H(+) [cytoplasm] + L-methionine [cytoplasm] + phosphate [cytoplasm]. Genes: peg.1550 and peg.1562 and peg.1563. EC 7.4.2.11
- ATP phosphohydrolase (Mg2+-importing) (rxn10571): ATP [cytoplasm] + Mg(2+) [extracellular region] + H2O [cytoplasm] => ADP [cytoplasm] + H(+) [cytoplasm] + Mg(2+) [cytoplasm] + phosphate [cytoplasm]. EC 7.2.2.14
- TRANS-RXN-141.ce (rxn05616): Mg(2+) [extracellular region] => Mg(2+) [cytoplasm]. Genes: peg.1332
- ABC-type manganese permease complex (rxn05149): ATP [cytoplasm] + Mn(2+) [extracellular region] + H2O [cytoplasm] => ADP [cytoplasm] + H(+) [cytoplasm] + Mn(2+) [cytoplasm] + phosphate [cytoplasm]. EC 7.2.2.5
- ATP phosphohydrolase (molybdate-importing) (rxn05619): ATP [cytoplasm] + molybdate [extracellular region] + H2O [cytoplasm] => ADP [cytoplasm] + H(+) [cytoplasm] + molybdate [cytoplasm] + phosphate [cytoplasm]. Genes: peg.469 and peg.470 and peg.471. EC 7.3.2.5
- TRANS-RXNBWI-115525.ce.maizeexp.NA+_NA+ (rxn05209): H(+) (translocated) [extracellular region] + Na(+) [cytoplasm] <=> H(+) (translocated) [cytoplasm] + Na(+) [extracellular region]. Genes: peg.1170
- NADH dehydrogenase (ubiquinone-8 & 3.5 protons) (rxn10122): 7 H(+) (translocated) [extracellular region] + 2 ubiquinol-8 [cytoplasm] + 2 NAD(+) [cytoplasm] <=> 7 H(+) (translocated) [cytoplasm] + 2 NADH [cytoplasm] + 2 ubiquinone-8 [cytoplasm] + 2 H(+) [cytoplasm]. Genes: peg.1248 and peg.1249 and peg.1250 and peg.1251 and peg.1252 and peg.1253 and peg.1254 and peg.1255 and peg.1256 and peg.1257 and peg.1258 and peg.1259 and peg.1260 and peg.1261. EC 1.6.5.3
- TRANS-RXN4LZ-6867.ce (rxn10823): nitrite [extracellular region] <=> nitrite [cytoplasm]. Genes: peg.309
- nickel transport via ABC system (rxn05174): ATP [cytoplasm] + Ni(2+) [extracellular region] + H2O [cytoplasm] => ADP [cytoplasm] + H(+) [cytoplasm] + Ni(2+) [cytoplasm] + phosphate [cytoplasm]. Genes: peg.1064. EC 3.6.3.24
- TRANS-RXNAVI-26568.ce (rxn05468): O2 [extracellular region] <=> O2 [cytoplasm]
- phosphate-transporting ATPase (rxn05145): ADP [cytoplasm] + H(+) [cytoplasm] + 2 phosphate [cytoplasm] <=> ATP [cytoplasm] + phosphate [extracellular region] + H2O [cytoplasm]. EC 7.3.2.1
- Inorganic phosphate transporter (rxn05312): H(+) (translocated) [cytoplasm] + phosphate [cytoplasm] => H(+) (translocated) [extracellular region] + phosphate [extracellular region]. Genes: peg.1478
- Na+/Proline-L symporter (rxn05221): L-proline [extracellular region] + Na(+) [extracellular region] <=> L-proline [cytoplasm] + Na(+) [cytoplasm]. Genes: peg.54
- nonpolar-amino-acid-transporting ATPase (rxn05165): L-proline [extracellular region] + ATP [cytoplasm] + H2O [cytoplasm] => ADP [cytoplasm] + L-proline [cytoplasm] + H(+) [cytoplasm] + phosphate [cytoplasm]. Genes: peg.810. EC 3.6.3.22, 7.4.2
- TRANS-RXNBWI-115637.ce.maizeexp.SER_SER (rxn05307): H(+) (translocated) [extracellular region] + L-serine [extracellular region] <=> H(+) (translocated) [cytoplasm] + L-serine [cytoplasm]. Genes: peg.131
- sulfate transport in via proton symport (rxn05651): H(+) (translocated) [extracellular region] + sulfate [extracellular region] <=> H(+) (translocated) [cytoplasm] + sulfate [cytoplasm]. Genes: peg.224
- Transport of succinate, extracellular (rxn05654): H(+) (translocated) [extracellular region] + succinate [extracellular region] <=> H(+) (translocated) [cytoplasm] + succinate [cytoplasm]. Genes: peg.716
- Transport of thymidine, extracellular (rxn05200): H(+) (translocated) [extracellular region] + thymidine [extracellular region] <=> H(+) (translocated) [cytoplasm] + thymidine [cytoplasm]. Genes: peg.1167
- TRANS-RXNBWI-115637.ce.maizeexp.VAL_VAL (rxn05669): H(+) (translocated) [extracellular region] + L-valine [extracellular region] <=> H(+) (translocated) [cytoplasm] + L-valine [cytoplasm]. Genes: peg.1318
- zinc transport via ABC system (rxn05150): ATP [cytoplasm] + Zn(2+) [extracellular region] + H2O [cytoplasm] => ADP [cytoplasm] + Zn(2+) [cytoplasm] + H(+) [cytoplasm] + phosphate [cytoplasm]. EC 7.2.2.20
- oligopeptide-transporting ATPase (rxn05543): ATP [cytoplasm] + L-alanyl-L-histidine [extracellular region] + H2O [cytoplasm] => ADP [cytoplasm] + L-alanyl-L-histidine [cytoplasm] + H(+) [cytoplasm] + phosphate [cytoplasm]. Genes: peg.294 and peg.296 and peg.297. EC 3.6.3.23
- Gly-Cys ABC transporters (rxn12848): ATP [cytoplasm] + Gly-Cys [extracellular region] + H2O [cytoplasm] => ADP [cytoplasm] + H(+) [cytoplasm] + Gly-Cys [cytoplasm] + phosphate [cytoplasm]. Genes: (peg.1239 and peg.1240) or (peg.246 and peg.247) or (peg.294 and peg.295 and peg.296 and peg.297 and peg.298)
- Gly-Try ABC transporters (rxn12851): ATP [cytoplasm] + Gly-Tyr [extracellular region] + H2O [cytoplasm] => ADP [cytoplasm] + H(+) [cytoplasm] + Gly-Tyr [cytoplasm] + phosphate [cytoplasm]. Genes: (peg.1239 and peg.1240) or (peg.246 and peg.247) or (peg.294 and peg.295 and peg.296 and peg.297 and peg.298)
- Gly-Phe ABC transporters (rxn12850): ATP [cytoplasm] + Gly-Phe [extracellular region] + H2O [cytoplasm] => ADP [cytoplasm] + H(+) [cytoplasm] + Gly-Phe [cytoplasm] + phosphate [cytoplasm]. Genes: (peg.1239 and peg.1240) or (peg.246 and peg.247) or (peg.294 and peg.295 and peg.296 and peg.297 and peg.298)
- D-galactose transport in via proton symport (rxn05566): H(+) (translocated) [extracellular region] + D-galactose [extracellular region] <=> H(+) (translocated) [cytoplasm] + D-galactose [cytoplasm]. Genes: peg.1161
- TRANS-RXNBWI-115637.ce.maizeexp.HIS_HIS (rxn05299): H(+) (translocated) [extracellular region] + L-histidine [extracellular region] <=> H(+) (translocated) [cytoplasm] + L-histidine [cytoplasm]
- TRANS-RXNBWI-115637.ce.maizeexp.PRO_PRO (rxn05638): H(+) (translocated) [extracellular region] + L-proline [extracellular region] <=> H(+) (translocated) [cytoplasm] + L-proline [cytoplasm]. Genes: peg.925
- TRANS-RXN4LZ-7041.ce (rxn05667): urea [extracellular region] <=> urea [cytoplasm]. Genes: peg.69
- oligopeptide-transporting ATPase (rxn05537): ATP [cytoplasm] + glycyl-L-aspartate [extracellular region] + H2O [cytoplasm] => ADP [cytoplasm] + glycyl-L-aspartate [cytoplasm] + H(+) [cytoplasm] + phosphate [cytoplasm]. Genes: peg.294 and peg.296 and peg.297. EC 3.6.3.23
- coupling factors (F0, F1 and CF1) (rxn10042): 4 H(+) (translocated) [extracellular region] + ADP [cytoplasm] + H(+) [cytoplasm] + phosphate [cytoplasm] <=> 4 H(+) (translocated) [cytoplasm] + ATP [cytoplasm] + H2O [cytoplasm]. Genes: peg.1118 and peg.1119 and peg.1120 and peg.1122 and peg.1123. EC 7.1.2.2
- oligopeptide-transporting ATPase (rxn05544): ATP [cytoplasm] + L-alanyl-L-leucine [extracellular region] + H2O [cytoplasm] => ADP [cytoplasm] + H(+) [cytoplasm] + L-alanyl-L-leucine [cytoplasm] + phosphate [cytoplasm]. Genes: peg.294 and peg.296 and peg.297. EC 3.6.3.23
- TRANS-RXNBWI-115572.ce.maizeexp.INOSINE_INOSINE (rxn05316): H(+) (translocated) [extracellular region] + inosine [extracellular region] <=> H(+) (translocated) [cytoplasm] + inosine [cytoplasm]. Genes: peg.1167
- Uridine permease (rxn05199): H(+) (translocated) [extracellular region] + uridine [extracellular region] <=> H(+) (translocated) [cytoplasm] + uridine [cytoplasm]. Genes: peg.1167
- TRANS-RXN-203.ce (rxn05318): H(+) (translocated) [extracellular region] + adenosine [extracellular region] <=> H(+) (translocated) [cytoplasm] + adenosine [cytoplasm]. Genes: peg.1167
- TRANS-RXNBWI-115637.ce.maizeexp.ASN_ASN (rxn05508): H(+) (translocated) [extracellular region] + L-asparagine [extracellular region] <=> H(+) (translocated) [cytoplasm] + L-asparagine [cytoplasm]. Genes: peg.716
- D-glucose transport in via proton symport (rxn05573): H(+) (translocated) [extracellular region] + D-glucose [extracellular region] <=> H(+) (translocated) [cytoplasm] + D-glucose [cytoplasm]. Genes: peg.1161
- Na+/glutamate symport (rxn05298): Na(+) [extracellular region] + L-glutamate [extracellular region] <=> Na(+) [cytoplasm] + L-glutamate [cytoplasm]. Genes: peg.1493
- Gly-Leu ABC transporters (rxn12849): glycyl-L-leucine [extracellular region] + ATP [cytoplasm] + H2O [cytoplasm] => ADP [cytoplasm] + glycyl-L-leucine [cytoplasm] + H(+) [cytoplasm] + phosphate [cytoplasm]. Genes: (peg.1239 and peg.1240) or (peg.246 and peg.247) or (peg.294 and peg.295 and peg.296 and peg.297 and peg.298)
- L-methionine S-oxide transport via ABC system (rxn05613): L-methionine S-oxide [extracellular region] + ATP [cytoplasm] + H2O [cytoplasm] => ADP [cytoplasm] + L-methionine S-oxide [cytoplasm] + H(+) [cytoplasm] + phosphate [cytoplasm]. Genes: peg.1550 and peg.1562 and peg.1563
- Transport of cytidine, extracellular (rxn05198): H(+) (translocated) [extracellular region] + cytidine [extracellular region] <=> H(+) (translocated) [cytoplasm] + cytidine [cytoplasm]. Genes: peg.1167
- TRANS-RXNBWI-115637.ce.maizeexp.LEU_LEU (rxn05243): H(+) (translocated) [extracellular region] + L-leucine [extracellular region] <=> H(+) (translocated) [cytoplasm] + L-leucine [cytoplasm]. Genes: peg.1318
- cytochrome oxidase bd (menaquinol-8: 2 protons) (rxn10806): 4 H(+) (translocated) [cytoplasm] + 2 menaquinol-8 [cytoplasm] + O2 [cytoplasm] => 4 H(+) (translocated) [extracellular region] + 2 menaquinone-8 [cytoplasm] + 2 H2O [cytoplasm]. Genes: (peg.1318 and peg.1319 and peg.1320 and peg.1321 and peg.1582) or (peg.1582 and peg.4430 and peg.4431)
- oligopeptide-transporting ATPase (rxn05533): L-alanyl-L-aspartate [extracellular region] + ATP [cytoplasm] + H2O [cytoplasm] => ADP [cytoplasm] + L-alanyl-L-aspartate [cytoplasm] + H(+) [cytoplasm] + phosphate [cytoplasm]. Genes: peg.294 and peg.296 and peg.297. EC 3.6.3.23
- oligopeptide-transporting ATPase (rxn05535): ATP [cytoplasm] + glycyl-L-methionine [extracellular region] + H2O [cytoplasm] => ADP [cytoplasm] + glycyl-L-methionine [cytoplasm] + H(+) [cytoplasm] + phosphate [cytoplasm]. Genes: peg.294 and peg.296 and peg.297. EC 3.6.3.23
- oligopeptide-transporting ATPase (rxn05540): ATP [cytoplasm] + L-alanyl-L-glutamine [extracellular region] + H2O [cytoplasm] => ADP [cytoplasm] + L-alanyl-L-glutamine [cytoplasm] + H(+) [cytoplasm] + phosphate [cytoplasm]. Genes: peg.294 and peg.296 and peg.297. EC 3.6.3.23
- oligopeptide-transporting ATPase (rxn05542): L-alanylglycine [extracellular region] + ATP [cytoplasm] + H2O [cytoplasm] => ADP [cytoplasm] + L-alanylglycine [cytoplasm] + H(+) [cytoplasm] + phosphate [cytoplasm]. Genes: peg.294 and peg.296 and peg.297. EC 3.6.3.23
- oligopeptide-transporting ATPase (rxn05547): ATP [cytoplasm] + glycyl-L-glutamine [extracellular region] + H2O [cytoplasm] => ADP [cytoplasm] + glycyl-L-glutamine [cytoplasm] + H(+) [cytoplasm] + phosphate [cytoplasm]. Genes: peg.294 and peg.296 and peg.297. EC 3.6.3.23
- transport of 4-hydroxybenzyl alcohol [extraorganism-cytosol](passive) (rxn12376): 4-hydroxybenzyl alcohol [extracellular region] <=> 4-hydroxybenzyl alcohol [cytoplasm]
- 5-Methylthio-D-ribose transport in/out via proton symport (rxn05481): H(+) (translocated) [extracellular region] + 5-(methylsulfanyl)-D-ribose [extracellular region] <=> H(+) (translocated) [cytoplasm] + 5-(methylsulfanyl)-D-ribose [cytoplasm]
- acetoacetate transport via proton symport (rxn05484): H(+) (translocated) [extracellular region] + acetoacetate [extracellular region] <=> H(+) (translocated) [cytoplasm] + acetoacetate [cytoplasm]. Genes: peg.685
- Transport of a-ketoglutarate, extracellular (rxn05493): H(+) (translocated) [extracellular region] + 2-oxoglutarate [extracellular region] <=> H(+) (translocated) [cytoplasm] + 2-oxoglutarate [cytoplasm]. Genes: peg.1078
- TRANS-RXNBWI-115637.ce.maizeexp.ARG_ARG (rxn05303): H(+) (translocated) [extracellular region] + L-arginine [extracellular region] => H(+) (translocated) [cytoplasm] + L-arginine [cytoplasm]
- TRANS-RXNBWI-115637.ce.maizeexp.L-ASPARTATE_L-ASPARTATE (rxn05217): H(+) (translocated) [extracellular region] + L-aspartate [extracellular region] <=> H(+) (translocated) [cytoplasm] + L-aspartate [cytoplasm]. Genes: peg.716
- Butyrate transport via proton symport, reversible (rxn05683): H(+) (translocated) [extracellular region] + butanoate [extracellular region] <=> H(+) (translocated) [cytoplasm] + butanoate [cytoplasm]. Genes: peg.685
- calcium transport via ABC system (rxn10447): Ca(2+) [extracellular region] + ATP [cytoplasm] + H2O [cytoplasm] => ADP [cytoplasm] + Ca(2+) [cytoplasm] + H(+) [cytoplasm] + phosphate [cytoplasm]. EC 3.6.3.8
- oligopeptide-transporting ATPase (rxn05539): L-cysteinylglycine [extracellular region] + ATP [cytoplasm] + H2O [cytoplasm] => ADP [cytoplasm] + L-cysteinylglycine [cytoplasm] + H(+) [cytoplasm] + phosphate [cytoplasm]. Genes: peg.294 and peg.296 and peg.297. EC 3.6.3.23
- TRANS-RXN-139.ce (rxn10473): chloride [extracellular region] <=> chloride [cytoplasm]
- CO2 transporter via diffusion (rxn05467): CO2 [extracellular region] <=> CO2 [cytoplasm]
- TRANS-RXNBWI-115534.ce.maizeexp.CO+2_CO+2 (rxn10474): Co(2+) [extracellular region] => Co(2+) [cytoplasm]. Genes: peg.1332
- Copper transport via ABC system (rxn10481): ATP [cytoplasm] + Cu(2+) [extracellular region] + H2O [cytoplasm] => ADP [cytoplasm] + H(+) [cytoplasm] + Cu(2+) [cytoplasm] + phosphate [cytoplasm]. EC 3.6.3.4
- cytochrome oxidase bo3 (ubiquinol-8: 2.5 protons) (rxn10113): 5 H(+) (translocated) [cytoplasm] + 2 ubiquinol-8 [cytoplasm] + O2 [cytoplasm] => 5 H(+) (translocated) [extracellular region] + 2 ubiquinone-8 [cytoplasm] + 2 H2O [cytoplasm]. Genes: (peg.1318 and peg.1319 and peg.1320 and peg.1321 and peg.1582) or (peg.1582 and peg.4430 and peg.4431)
- Transport of deoxyadenosine, extracellular (rxn05317): H(+) (translocated) [extracellular region] + 2'-deoxyadenosine [extracellular region] <=> H(+) (translocated) [cytoplasm] + 2'-deoxyadenosine [cytoplasm]. Genes: peg.1167
- D-alanine transport via proton symport (rxn05494): H(+) (translocated) [extracellular region] + D-alanine [extracellular region] <=> H(+) (translocated) [cytoplasm] + D-alanine [cytoplasm]. Genes: peg.931
- Transport of deoxycytidine, extracellular (rxn05205): H(+) (translocated) [extracellular region] + 2'-deoxycytidine [extracellular region] <=> H(+) (translocated) [cytoplasm] + 2'-deoxycytidine [cytoplasm]. Genes: peg.1167
- Transport of deoxyguanosine, extracellular (rxn09688): H(+) (translocated) [extracellular region] + 2'-deoxyguanosine [extracellular region] <=> H(+) (translocated) [cytoplasm] + 2'-deoxyguanosine [cytoplasm]. Genes: peg.1167
- Transport of deoxyinosine, extracellular (rxn09687): H(+) (translocated) [extracellular region] + 2'-deoxyinosine [extracellular region] <=> H(+) (translocated) [cytoplasm] + 2'-deoxyinosine [cytoplasm]. Genes: peg.1167
- Dipeptide transport via ABC system (gly-glu) (rxn05534): ATP [cytoplasm] + Gly glu L [extracellular region] + H2O [cytoplasm] => ADP [cytoplasm] + H(+) [cytoplasm] + Gly glu L [cytoplasm] + phosphate [cytoplasm]. Genes: peg.294 and peg.296 and peg.297
- Dipeptide transport via ABC system (met-ala) (rxn05536): ATP [cytoplasm] + Met L ala L [extracellular region] + H2O [cytoplasm] => ADP [cytoplasm] + H(+) [cytoplasm] + Met L ala L [cytoplasm] + phosphate [cytoplasm]. Genes: peg.294 and peg.296 and peg.297
- Dipeptide transport via ABC system (gly-pro-L) (rxn05538): ATP [cytoplasm] + Gly pro L [extracellular region] + H2O [cytoplasm] => ADP [cytoplasm] + H(+) [cytoplasm] + Gly pro L [cytoplasm] + phosphate [cytoplasm]. Genes: peg.294 and peg.296 and peg.297
- Dipeptide transport via ABC system (ala-glu) (rxn05541): ATP [cytoplasm] + Ala L glu L [extracellular region] + H2O [cytoplasm] => ADP [cytoplasm] + H(+) [cytoplasm] + Ala L glu L [cytoplasm] + phosphate [cytoplasm]. Genes: peg.294 and peg.296 and peg.297
- Dipeptide transport via ABC system (ala-thr) (rxn05545): ATP [cytoplasm] + Ala L Thr L [extracellular region] + H2O [cytoplasm] => ADP [cytoplasm] + H(+) [cytoplasm] + Ala L Thr L [cytoplasm] + phosphate [cytoplasm]. Genes: peg.294 and peg.296 and peg.297
- Dipeptide transport via ABC system (gly-asn) (rxn05546): ATP [cytoplasm] + Gly asn L [extracellular region] + H2O [cytoplasm] => ADP [cytoplasm] + H(+) [cytoplasm] + Gly asn L [cytoplasm] + phosphate [cytoplasm]. Genes: peg.294 and peg.296 and peg.297
- Transport of deoxyuridine, extracellular (rxn09685): H(+) (translocated) [extracellular region] + 2'-deoxyuridine [extracellular region] <=> H(+) (translocated) [cytoplasm] + 2'-deoxyuridine [cytoplasm]. Genes: peg.1167
- TRANS-RXNBWI-115401.ce.maizeexp.OH_OH (rxn05319): H2O [cytoplasm] => H2O [extracellular region]
- iron (II) transport via ABC system (rxn05555): ATP [cytoplasm] + Fe(2+) [extracellular region] + H2O [cytoplasm] => ADP [cytoplasm] + Fe(2+) [cytoplasm] + H(+) [cytoplasm] + phosphate [cytoplasm]. Genes: peg.679
- ATP phosphohydrolase (ferric-ion-transporting) (rxn05195): ATP [cytoplasm] + Fe(3+) [extracellular region] + H2O [cytoplasm] => ADP [cytoplasm] + Fe(3+) [cytoplasm] + H(+) [cytoplasm] + phosphate [cytoplasm]. EC 7.2.2.7
- iron (III) dicitrate transport via ABC system (rxn05557): 2 citrate [extracellular region] + ATP [cytoplasm] + Fe(3+) [extracellular region] + H2O [cytoplasm] => 2 citrate [cytoplasm] + ADP [cytoplasm] + Fe(3+) [cytoplasm] + H(+) [cytoplasm] + phosphate [cytoplasm]. Genes: (peg.1387 and peg.798) or (peg.678 and peg.798)
- Transport of dicarboxylates, extracellular (rxn05561): H(+) (translocated) [extracellular region] + fumarate [extracellular region] <=> H(+) (translocated) [cytoplasm] + fumarate [cytoplasm]. Genes: peg.716
